Organism: Nitrospira defluvii, genome GCA_000196815.1 (Other_Bacteria); 8 of 10 orthologous groups of one pathway present.

- AcoB, Pyruvate/2-oxoglutarate/acetoin dehydrogenase complex, dehydrogenase (E1) component, beta subunit (COG0022; EC 1.2.4.1): NIDE3114 (CBK42808.1, 330 aa), NIDE3853 (CBK43526.1, 324 aa), NIDE3952 (CBK43622.1, 325 aa)
- AceF, Pyruvate/2-oxoglutarate dehydrogenase complex, dihydrolipoamide acyltransferase (E2) component (COG0508; EC 2.3.1.12): NIDE3115 (CBK42809.1, 385 aa), NIDE3854 (CBK43527.1, 390 aa), NIDE3951 (CBK43621.1, 400 aa)
- PorA, Pyruvate:ferredoxin oxidoreductase or related 2-oxoacid:ferredoxin oxidoreductase, alpha subunit (COG0674; EC 1.2.7.1): NIDE0827 (CBK40593.1, 448 aa), NIDE0971 (CBK40733.1, 403 aa), NIDE3874 (CBK43547.1, 412 aa)
- PorB, Pyruvate:ferredoxin oxidoreductase or related 2-oxoacid:ferredoxin oxidoreductase, beta subunit (COG1013; EC 1.2.7.1): NIDE0823 (CBK40589.1, 299 aa), NIDE0970 (CBK40732.1, 300 aa), NIDE1464 (CBK41207.1, 240 aa), NIDE1465 (CBK41208.1, 297 aa), NIDE3873 (CBK43546.1, 312 aa)
- PorG, Pyruvate:ferredoxin oxidoreductase or related 2-oxoacid:ferredoxin oxidoreductase, gamma subunit (COG1014; EC 1.2.7.1): NIDE0824 (CBK40590.1, 237 aa), NIDE0969 (CBK40731.1, 235 aa), NIDE3875 (CBK43548.1, 305 aa)
- AcoA, TPP-dependent pyruvate or acetoin dehydrogenase subunit alpha (COG1071; EC 1.2.4.1): NIDE3113 (CBK42807.1, 333 aa), NIDE3852 (CBK43525.1, 324 aa), NIDE3953 (CBK43623.1, 325 aa)
- PorD, Pyruvate:ferredoxin oxidoreductase or related 2-oxoacid:ferredoxin oxidoreductase, delta subunit (COG1144; EC 1.2.7.1): NIDE0825 (CBK40591.1, 107 aa), NIDE0968 (CBK40730.1, 92 aa), NIDE3875 (CBK43548.1, 305 aa)
- PDC1, TPP-dependent 2-oxoacid decarboxylase, includes indolepyruvate decarboxylase (COG3961; EC 4.1.1.1): NIDE1669 (CBK41404.1, 550 aa)
Not found in this genome: PflD (COG1882), AceE (COG2609)

Pathway or system: Pyruvate oxidation.
